# Nucleotide metabolism > pyrimidines > de novo biosynthesis > aspartate transcarbamoylase

Organism: Cardamine hirsuta
Source: MapMan bin assignment (PLAZA 5.0)

Genes assigned to this bin (1):
- CARHR095980

Identifier: 6.2.1.2
Parent bin: Nucleotide metabolism > pyrimidines > de novo biosynthesis
